Organism: Cucumis sativus
Source: MapMan bin assignment (MapMan store resource 536)

Genes assigned to this bin (1):
- csav3_1g001470

MapMan bin: DNA damage response > DNA damage sensing and signalling > ATM pathway > DNA double-strand break transducer kinase (ATM)
Identifier: 14.1.1.2
Parent bin: DNA damage response > DNA damage sensing and signalling > ATM pathway
